Leukotriene B4 biosynthesis in Rhodinocichla rosea

Class: Lipid metabolism. Proteins placed by automatic annotation (unreviewed entries).

Member: leukotriene-A4 hydrolase (EC 3.3.2.6). Genes: Lta4h (RHOROS_R05026, A0A7K8RLI3)
  leukotriene A4 + H2O = leukotriene B4 [RHEA:22324]
